# Glutathione metabolism - Methylomagnum ishizawai
KEGG pathway misz00480
Organism: Methylomagnum ishizawai (Prokaryotes > Bacteria > other Gammaproteobacteria > Methylomagnum)
Projected from a reference pathway through KEGG orthologs, so not all of it need apply to this organism.
Class: Metabolism > Metabolism of other amino acids

Glutathione biosynthesis, glutamate => glutathione (module M00118, complete in this genome)
1) L-Glutamate => gamma-L-Glutamyl-L-cysteine. ATP + L-Glutamate + L-Cysteine <=> ADP + Orthophosphate + gamma-L-Glutamyl-L-cysteine (R00894, EC 6.3.2.2). Catalysed by glutamate---cysteine ligase: gshA (MishRS11D_30030).
2) gamma-L-Glutamyl-L-cysteine => Glutathione. ATP + gamma-L-Glutamyl-L-cysteine + Glycine <=> ADP + Orthophosphate + Glutathione (R00497, EC 6.3.2.3). Catalysed by glutathione synthase: gshB (MishRS11D_05860).

Further reactions
5-Oxoproline => L-Glutamate. ATP + 5-Oxoproline + 2 H2O <=> ADP + Orthophosphate + L-Glutamate (R00251, EC 3.5.2.9). Catalysed by 5-oxoprolinase (ATP-hydrolysing): oplaH (MishRS11D_03590).
Glutathione => Glutathione disulfide. Hydrogen peroxide + 2 Glutathione <=> Glutathione disulfide + 2 H2O (R00274, EC 1.11.1.9). Catalysed by glutathione peroxidase: MishRS11D_32820, MishRS11D_35430.
Glutathione => Cys-Gly + L-Glutamate. Glutathione + H2O <=> Cys-Gly + L-Glutamate (R00494, EC 3.4.19.13). Catalysed by gamma-glutamyltranspeptidase / glutathione hydrolase: MishRS11D_32050.
Cys-Gly => Glycine + L-Cysteine. Cys-Gly + H2O <=> L-Cysteine + Glycine (R00899, EC 3.4.11.1, 3.4.11.2). Catalysed by leucyl aminopeptidase: pepA2 (MishRS11D_18420); aminopeptidase N: pepN (MishRS11D_21790).
Glutathione + L-Amino acid => (5-L-Glutamyl)-L-amino acid + Cys-Gly. Glutathione + L-Amino acid <=> Cys-Gly + (5-L-Glutamyl)-L-amino acid (R01262, EC 2.3.2.2). Catalysed by gamma-glutamyltranspeptidase / glutathione hydrolase: MishRS11D_32050.
RX + Glutathione => R-S-Glutathione. RX + Glutathione <=> Halide + R-S-Glutathione (R03522, EC 2.5.1.18). Catalysed by glutathione S-transferase: MishRS11D_29650, MishRS11D_32810, MishRS11D_43580.
R-S-Glutathione => R-S-Cysteinylglycine + L-Glutamate. R-S-Glutathione + H2O <=> R-S-Cysteinylglycine + L-Glutamate (R03916, EC 2.3.2.2). Catalysed by gamma-glutamyltranspeptidase / glutathione hydrolase: MishRS11D_32050.
R-S-Cysteinylglycine => S-Substituted L-cysteine + Glycine. R-S-Cysteinylglycine + H2O <=> S-Substituted L-cysteine + Glycine (R04951, EC 3.4.11.1, 3.4.11.2). Catalysed by leucyl aminopeptidase: pepA2; aminopeptidase N: pepN.
Glutathione => Glutathione disulfide. 2 Glutathione + ROOH <=> Glutathione disulfide + H2O + ROH (R12578, EC 1.11.1.27). Catalysed by glutaredoxin/glutathione-dependent peroxiredoxin: MishRS11D_45110.
NADP+ => NADPH. Isocitrate + NADP+ <=> 2-Oxoglutarate + CO2 + NADPH + H+ (R00267, EC 1.1.1.42). Catalysed by isocitrate dehydrogenase: MishRS11D_30020.
NADP+ => NADPH. 6-Phospho-D-gluconate + NADP+ <=> D-Ribulose 5-phosphate + CO2 + NADPH + H+ (R01528, EC 1.1.1.44). Catalysed by 6-phosphogluconate dehydrogenase: MishRS11D_09600.
NADP+ => NADPH. beta-D-Glucose 6-phosphate + NADP+ <=> D-Glucono-1,5-lactone 6-phosphate + NADPH + H+ (R02736, EC 1.1.1.363, 1.1.1.49). Catalysed by glucose-6-phosphate 1-dehydrogenase: zwf_1 (MishRS11D_09610), zwf_2 (MishRS11D_23570).
Putrescine => Spermidine. S-Adenosylmethioninamine + Putrescine <=> 5'-Methylthioadenosine + Spermidine (R01920, EC 2.5.1.16). Catalysed by spermidine synthase: MishRS11D_04360, MishRS11D_05290, speE (MishRS11D_14490), speE1 (MishRS11D_21040).
Cadaverine => Aminopropylcadaverine. S-Adenosylmethioninamine + Cadaverine <=> 5'-Methylthioadenosine + Aminopropylcadaverine (R08359, EC 2.5.1.16). Catalysed by spermidine synthase: MishRS11D_04360, MishRS11D_05290, speE, speE1.

Compounds on the reference map, across all species
NADPH; NADP+; Acetyl-CoA; L-Glutamate; Glycine; Glutathione; Ascorbate; L-Ornithine; L-Cysteine; Glutathione disulfide; Putrescine; L-Amino acid; Spermidine; gamma-L-Glutamyl-L-cysteine; Spermine; RX; Cys-Gly; Cadaverine; 5-Oxoproline; Trypanothione; R-S-Glutathione; Trypanothione disulfide; Bis-gamma-glutamylcystine; (5-L-Glutamyl)-L-amino acid; Dehydroascorbate; S-Substituted L-cysteine; S-Substituted N-acetyl-L-cysteine; R-S-Cysteinylglycine; Glutathionylspermidine; Glutathionylspermine; Bis(glutathionyl)spermine; Bis(glutathionyl)spermine disulfide; Aminopropylcadaverine; Glutathionylaminopropylcadaverine; Homotrypanothione; Homotrypanothione disulfide; Tryparedoxin; Tryparedoxin disulfide

Modules complete in this genome
Glutathione biosynthesis, glutamate => glutathione (M00118)

Related pathways
Arginine biosynthesis; Alanine, aspartate and glutamate metabolism; Cysteine and methionine metabolism; Taurine and hypotaurine metabolism; Cyanoamino acid metabolism
